A KEGG organism pathway
Organism: Ornithorhynchus anatinus (platypus) (Eukaryotes > Animals > Mammals > Monotremata)
Genes are placed on KEGG's reference pathway by orthology. The organism may not use every step.

## Interactions and regulation (reference wiring, genes placed by orthology)
* Retinoate/9-cis-Retinoic acid has lost its interaction with the complex of RXRG/100074625 [RXRA]/114811257 [RXRA] + 100075704 [RARB]/114813900 [RARB].
* BCL2 inhibits BAX.
* TP53 has lost its interaction with CDKN1A, GADD45A, BAX, BAK1, DDB2 and POLK.
* 100077443 [CYC] has lost its interaction with CASP9.
* CASP9 has lost its interaction with CASP3.
* APAF1 has lost its interaction with CASP9.
* E2F1/E2F2/E2F3 dissociates from RB1.
* The complex of MAX + MYC induces expression of the complex of CDK6 + CCND1 and CKS1B.
* The complex of MAX + MYC inhibits ZBTB17.
* ZBTB17 induces expression of 114807863 [CDKN2B].
* 114807863 [CDKN2B] inhibits the complex of CDK6 + CCND1.
* The complex of CDK6 + CCND1 phosphorylates RB1.
* CKS1B activates SKP2.
* SKP2 inhibits CDKN1B.
* CDKN1B inhibits the complex of CCNE2/CCNE1 + CDK2.
* The complex of CCNE2/CCNE1 + CDK2 phosphorylates RB1.
* LAMC1 group (LAMC1, LAMB1, LAMA2, LAMA1, FN1, COL4A1, COL4A4, COL4A2, COL4A5, COL4A6, COL4A3, LAMA3, LAMA5, LAMA4, LAMB2, LAMB3, LAMC2, LAMC3, 103170249 [LAMB2]) activates the complex of ITGB1 + ITGA2B group (ITGA2B, ITGA2, ITGA3, ITGA6, ITGAV).
* The complex of ITGB1 + ITGA2B group activates PTK2.
* PTK2 activates PIK3CB group (PIK3CB, PIK3CA, PIK3CD, PIK3R2, PIK3R3, PIK3R1).
* PIK3CB group is linked to AKT3/AKT1/AKT2 via Phosphatidylinositol-3,4,5-trisphosphate.
* AKT3/AKT1/AKT2 activates CHUK/IKBKB/IKBKG by phosphorylation.
* CHUK/IKBKB/IKBKG phosphorylates NFKBIA.
* NFKBIA dissociates from NFKB1/RELA.
* NFKB1/RELA induces expression of CCND1, XIAP/BIRC7/100077243 [BIRC2_3], BCL2L1, TRAF1 group (TRAF1, TRAF2, TRAF3, TRAF6, TRAF4, TRAF5, 100681066 [TRAF2]), PTGS2 and NOS2.
* PTEN has lost its interaction with Phosphatidylinositol-3,4,5-trisphosphate.

## Genes
* FHIT (100074241): bis(5'-adenosyl)-triphosphatase-like [K01522; EC 3.6.1.29]
* 100075704: retinoic acid receptor beta isoform X1 [K08528]
* 114813900: retinoic acid receptor beta-like [K08528]
* 100074625: retinoic acid receptor RXR-alpha-like [K08524]
* 114811257: retinoic acid receptor RXR-alpha-like [K08524]
* RXRG (114817203): retinoic acid receptor RXR-gamma [K08526]
* TP53 (100092821): cellular tumor antigen p53 [K04451]
* CDKN1A (114813305): cyclin-dependent kinase inhibitor 1 [K06625]
* GADD45A (100081893): growth arrest and DNA damage-inducible protein GADD45 alpha-like [K04402]
* BAX (114814649): apoptosis regulator BAX isoform X1 [K02159]
* BAK1 (114813317): bcl-2 homologous antagonist/killer isoform X1 [K14021]
* DDB2 (100088212): DNA damage-binding protein 2-like [K10140]
* POLK (100077423): polymerase (DNA directed) kappa [K03511; EC 2.7.7.7]
* BCL2 (114807635): apoptosis regulator Bcl-2 [K02161]
* 100077443: cytochrome c-like [K08738]
* APAF1 (100073402): apoptotic peptidase activating factor 1 [K02084]
* CASP9 (100092345): caspase-9-like [K04399; EC 3.4.22.62]
* CASP3 (100087105): caspase-3-like [K02187; EC 3.4.22.56]
* MYC (100079391): myc proto-oncogene protein-like [K04377]
* MAX (100084460): uncharacterized LOC100084460 [K04453]
* ZBTB17 (100076280): zinc finger and BTB domain-containing protein 17-like [K10500]
* 114807863: cyclin-dependent kinase inhibitor 2B [K04685]
* CDK6 (100091822): cyclin-dependent kinase 6-like [K02091; EC 2.7.11.22]
* CCND1 (100075081): G1/S-specific cyclin-D1-like [K04503]
* CKS1B (100076085): cyclin-dependent kinases regulatory subunit 1 [K02219]
* SKP2 (103166602): S-phase kinase-associated protein 2 isoform X1 [K03875]
* CDKN1B (100090228): cyclin-dependent kinase inhibitor 1B [K06624]
* CDK2 (114814505): cyclin-dependent kinase 2 [K02206; EC 2.7.11.22]
* CCNE2 (100075784): cyclin E2 [K06626]
* CCNE1 (100087197): G1/S-specific cyclin-E1 isoform X1 [K06626]
* RB1 (100083537): retinoblastoma 1 [K06618]
* E2F1 (100087014): transcription factor E2F1 [K17454]
* E2F2 (100085053): transcription factor E2F2-like [K09389]
* E2F3 (100090475): transcription factor E2F3-like [K06620]
* COL4A1 (100084401): collagen alpha-1(IV) chain-like [K06237]
* COL4A4 (100073948): collagen, type IV, alpha 4 [K06237]
* COL4A2 (100084415): collagen alpha-2(IV) chain-like [K06237]
* COL4A5 (100078067): uncharacterized LOC100078067 [K06237]
* COL4A6 (100078102): collagen alpha-6(IV) chain [K06237]
* COL4A3 (103170730): collagen alpha-3(IV) chain isoform X1 [K06237]
* LAMA2 (100078011): laminin, alpha 2 [K05637]
* LAMA1 (100079917): laminin, alpha 1 [K05637]
* LAMA3 (100074317): laminin, alpha 3 [K06240]
* LAMA5 (100074506): laminin subunit alpha-5 [K06240]
* LAMA4 (100074197): laminin subunit alpha-4-like [K06241]
* LAMB1 (100078794): laminin subunit beta-1 [K05636]
* 103170249: laminin, beta 2 [K06243]
* LAMB2 (100075055): laminin, gamma 1 (formerly LAMB2) [K06243]
* LAMB3 (100079022): laminin subunit beta-3 [K06244]
* LAMC1 (100085738): laminin, gamma 1 (formerly LAMB2) [K05635]
* LAMC2 (100085748): laminin, gamma 2 [K06246]
* LAMC3 (100075439): laminin, gamma 3 [K06247]
* FN1 (100078116): fibronectin isoform X5 [K05717]
* ITGA2 (100076348): integrin alpha-2 [K06481]
* ITGA2B (114815046): integrin alpha-IIb isoform X1 [K06476]
* ITGA3 (100080433): integrin, alpha 3 (antigen CD49C, alpha 3 subunit of VLA-3 receptor) [K06482]
* ITGA6 (100084141): integrin, alpha 6 [K06485]
* ITGAV (100085661): integrin alpha-V-like [K06487]
* ITGB1 (100073959): integrin beta-1-like [K05719]
* PTK2 (100076789): PTK2 protein tyrosine kinase 2 [K05725; EC 2.7.10.2]
* PIK3CB (100086270): phosphatidylinositol-4,5-bisphosphate 3-kinase, catalytic subunit beta [K00922; EC 2.7.1.153]
* PIK3CA (100073788): phosphatidylinositol-4 [K00922; EC 2.7.1.153]
* PIK3CD (100074273): phosphatidylinositol 4,5-bisphosphate 3-kinase catalytic subunit delta isoform isoform X1 [K00922; EC 2.7.1.153]
* PIK3R2 (100080187): phosphoinositide-3-kinase, regulatory subunit 2 (beta) [K02649]
* PIK3R3 (100082075): phosphatidylinositol 3-kinase regulatory subunit gamma-like [K02649]
* PIK3R1 (103167126): phosphatidylinositol 3-kinase regulatory subunit alpha [K02649]
* PTEN (100074365): phosphatidylinositol-3 [K01110; EC 3.1.3.16, 3.1.3.48, 3.1.3.67]
* AKT3 (100083320): RAC-gamma serine/threonine-protein kinase-like [K04456; EC 2.7.11.1]
* AKT1 (100081473): RAC-alpha serine/threonine-protein kinase-like [K04456; EC 2.7.11.1]
* AKT2 (100090267): RAC-beta serine/threonine-protein kinase isoform X2 [K04456; EC 2.7.11.1]
* CHUK (100082351): conserved helix-loop-helix ubiquitous kinase [K04467; EC 2.7.11.10]
* IKBKB (100078925): inhibitor of kappa light polypeptide gene enhancer in B-cells, kinase beta [K07209; EC 2.7.11.10]
* IKBKG (100073613): NF-kappa-B essential modulator-like [K07210]
* NFKBIA (100090081): NF-kappa-B inhibitor alpha-like [K04734]
* NFKB1 (100083819): nuclear factor NF-kappa-B p105 subunit-like [K02580]
* RELA (100074633): transcription factor p65-like [K04735]
* 100077243: inhibitor of apoptosis protein-like [K16060]
* XIAP (100079889): baculoviral IAP repeat-containing protein 4-like [K04725; EC 2.3.2.27]
* BIRC7 (100074804): baculoviral IAP repeat-containing protein 7-A-like [K16061]
* BCL2L1 (107546921): bcl-2-like protein 1 [K04570]
* TRAF1 (100681677): TNF receptor-associated factor 1-like [K03172]
* TRAF2 (100681935): TNF receptor-associated factor 2 isoform X1 [K03173; EC 2.3.2.27]
* 100681066: TNF receptor-associated factor 2-like [K03173; EC 2.3.2.27]
* TRAF3 (100075919): TNF receptor-associated factor 3 [K03174]
* TRAF4 (100681634): TNF receptor-associated factor 4 [K09848]
* TRAF5 (100078367): TNF receptor-associated factor 5 [K09849]
* TRAF6 (100077058): TNF receptor-associated factor 6-like [K03175; EC 2.3.2.27]
* PTGS2 (100086096): prostaglandin G/H synthase 2-like [K11987; EC 1.14.99.1]
* NOS2 (100075386): nitric oxide synthase 2, inducible [K13241; EC 1.14.13.39]

## Compounds on the reference map, across all species
Retinoate; Phosphatidylinositol-3,4,5-trisphosphate; 9-cis-Retinoic acid

This pathway is Small cell lung cancer - Ornithorhynchus anatinus (platypus).
KEGG pathway oaa05222
Class: Human Diseases > Cancer: specific types

Lung cancer is a leading cause of cancer death among men and women in industrialized countries. Small cell lung carcinoma (SCLC) is a highly aggressive neoplasm, which accounts for approximately 25% of all lung cancer cases. Molecular mechanisms altered in SCLC include induced expression of oncogene, MYC, and loss of tumorsuppressor genes, such as p53, PTEN, RB, and FHIT. The overexpression of MYC proteins in SCLC is largely a result of gene amplification. Such overexpression leads to more rapid proliferation and loss of terminal differentiation. Mutation or deletion of p53 or PTEN can lead to more rapid proliferation and reduced apoptosis. The retinoblastoma gene RB1 encodes a nuclear phosphoprotein that helps to regulate cell-cycle progression. The fragile histidine triad gene FHIT encodes the enzyme diadenosine triphosphate hydrolase, which is thought to have an indirect role in proapoptosis and cell-cycle control.

## Related pathways
* Cell cycle; p53 signaling pathway; PI3K-Akt signaling pathway; Apoptosis; Focal adhesion; ECM-receptor interaction
